One subsystem of AGORA2 Escherichia coli ERR2221112, a genome-scale metabolic model of Escherichia coli ERR2221112, version 2.01: 13 reactions and 11 genes.

reaction | equation | compartment | EC | gene rule | PMID
Erythrose 4-phosphate dehydrogenase | D-Erythrose 4-phosphate + H2O + NAD+ ⇌ 4-Phospho-D-erythronate + 2 H+ + NADH | cytosol | 1.2.1.72 | (ERR2221112.contigs.RAST.CDS.2144 or ERR2221112.contigs.RAST.CDS.3592) or ERR2221112.contigs.RAST.CDS.2984 | -
Erythronate 4-phosphate (4per) dehydrogenase | 4-Phospho-D-erythronate + NAD+ ⇌ H+ + NADH + 2-Oxo-3-hydroxy-4-phosphobutanoate | cytosol | 1.1.1.290 | ERR2221112.contigs.RAST.CDS.4516 | -
O-Phospho-4-hydroxy-L-threonine:2-oxoglutarate aminotransferase | L-glutamate + 2-Oxo-3-hydroxy-4-phosphobutanoate ⇌ 2-Oxoglutarate + O-Phospho-4-hydroxy-L-threonine | cytosol | 2.6.1.52 | ERR2221112.contigs.RAST.CDS.2813 | -
4-Hydroxy-L-threonine synthase | H2O + O-Phospho-4-hydroxy-L-threonine → 4-Hydroxy-L-threonine + phosphate | cytosol | 4.2.3.1 | ERR2221112.contigs.RAST.CDS.866 | -
NAD-dependent threonine 4-phosphate dehydrogenase | NAD+ + O-Phospho-4-hydroxy-L-threonine ⇌ 2-Amino-3-oxo-4-phosphonooxybutyrate + H+ + NADH | cytosol | 1.1.1.262 | ERR2221112.contigs.RAST.CDS.3783 | -
4-hydroxythreonine-4-phosphate dehydrogenase | 2-Amino-3-oxo-4-phosphonooxybutyrate + H+ → 3-Amino-2-oxopropyl phosphate + CO2 | cytosol | 1.1.1.262 | - | -
pyridoxine 5-phosphate synthase | 3-Amino-2-oxopropyl phosphate + 1-deoxy-D-xylulose 5-phosphate → 2 H2O + H+ + Pyridoxine 5-phosphate + phosphate | cytosol | 2.6.99.2 | ERR2221112.contigs.RAST.CDS.4957 | -
Pyridoxine 5-Phosphate Oxidase | O2 + Pyridoxine 5-phosphate → Hydrogen peroxide + Pyridoxal 5-phosphate | cytosol | 1.4.3.5 | ERR2221112.contigs.RAST.CDS.3447 | -
pyridoxine 5-phosphate oxidase (anaerboic | NAD+ + Pyridoxine 5-phosphate → H+ + NADH + Pyridoxal 5-phosphate | cytosol | 1.4.3.5 | - | -
Pyridoxamine Kinase | ATP + Pyridoxamine → ADP + H+ + Pyridoxamine 5-phosphate | cytosol | 2.7.1.35 | ERR2221112.contigs.RAST.CDS.4760 or ERR2221112.contigs.RAST.CDS.3445 | -
Pyridoxamine 5-Phosphate Oxidase | H2O + O2 + Pyridoxamine 5-phosphate → Hydrogen peroxide + Ammonium + Pyridoxal 5-phosphate | cytosol | 1.4.3.5 | ERR2221112.contigs.RAST.CDS.3447 | -
Pyridoxal Kinase | ATP + Pyridoxal → ADP + H+ + Pyridoxal 5-phosphate | cytosol | 2.7.1.35 | ERR2221112.contigs.RAST.CDS.3445 or ERR2221112.contigs.RAST.CDS.4760 | -
Pyridoxine Kinase | ATP + Pyridoxine → ADP + H+ + Pyridoxine 5-phosphate | cytosol | 2.7.1.35 | ERR2221112.contigs.RAST.CDS.3445 or ERR2221112.contigs.RAST.CDS.4760 | -

Subsystem: Vitamin B6 metabolism